Organism: Bos taurus

Inferred computationally, by protein orthology, from the curated human pathway; names of forms and residue numbers follow that pathway's proteins.

Steps, following the curated links (steps without a link are placed after those that make their inputs):

1. IMP + H2O => inosine + phosphate
Equation: H2O + (d)GMP, (d)IMP => Pi + Gu-Rib, dG, Ino, dI
Compartment: cytosol
Enzyme or catalyst: NT5C2 tetramer, 5'-nucleotidase activity (EC 3.1.3.5)
Where:
  (d)GMP, (d)IMP = any of GMP, dGMP, IMP, dIMP(2-)
  GMP = guanosine 5'-monophosphate(2-)
  dGMP = 2'-deoxyguanosine 5'-monophosphate(2-)
  dIMP(2-) = 2'-deoxyinosine 5'-phosphate(2-)
  Gu-Rib, dG, Ino, dI = any of Gua-Rib, dG, Ino, dI
  Gua-Rib = guanosine
  dG = 2'-deoxyguanosine
  Ino = inosine
  dI = 2'-deoxyinosine
  NT5C2 tetramer = complex of 4 Mg2+, 4 NT5C2
PMID: 2848805, 11083867, 17405878, 10766785, 12947102
Follows, from another pathway: FAICAR => IMP + H2O; XMP + L-Glutamine + ATP + H2O => GMP + L-Glutamate + AMP + pyrophosphate; AMP + H2O => IMP + NH4+ (AMPD); guanine or hypoxanthine + PRPP => GMP or IMP + PPi (HPRT1)
Leads to: step 2

2. guanosine + phosphate => alpha-D-ribose 1-phosphate + guanine
Equation: Pi + G, dG => R1P, dRibP + Gua
Compartment: cytosol
Enzyme or catalyst: PNP trimer, purine-nucleoside phosphorylase activity (EC 2.4.2.1)
Where:
  G, dG = any of Gua-Rib, dG
  R1P, dRibP = any of R1P, dRibP
  R1P = alpha-D-ribose 1-phosphate(2-)
  dRibP = 2-deoxy-D-ribofuranose 1-phosphate(2-)
  Gua = guanine
  PNP trimer = complex of 3 PNP
PMID: 3029074, 2104852, 6771276
Leads to: step 7

3. inosine + phosphate => alpha-D-ribose 1-phosphate + hypoxanthine
Equation: Pi + Ino, dI => hypoxanthine + R1P, dRibP
Compartment: cytosol
Enzyme or catalyst: PNP trimer, purine-nucleoside phosphorylase activity (EC 2.4.2.1)
Where:
  Ino, dI = any of Ino, dI
PMID: 3029074, 2104852, 6771276
Follows, from another pathway: adenosine + H2O + H(+) => inosine + NH4(+)
Leads to: step 5, step 4

4. XDH oxidizes hypoxanthine to form xanthine
Equation: H2O + hypoxanthine + O2 => H2O2 + XAN
Compartment: cytosol
Enzyme or catalyst: XDH dimer, hypoxanthine oxidase activity
Where:
  XAN = 9H-xanthine
  XDH dimer = complex of 2 Iron Sulfur Cluster, 2 XDH, MPT, FAD(3-)
  MPT = molybdopterin
PMID: 23203137, 17301077, 8670112
Leads to: step 9
Leads on, in another pathway, to: 2 H2O2 => O2 + 2 H2O; 2 glutathione, reduced + H2O2 => glutathione, oxidized + 2 H2O

5. XDH dehydrogenates hypoxanthine to form xanthine
Equation: H2O + hypoxanthine + NAD => XAN + H+ + NADH
Compartment: cytosol
Enzyme or catalyst: XDH dimer, hypoxanthine dehydrogenase activity
PMID: 23203137, 17301077, 8670112
Leads to: step 8

6. DNPH1 hydrolyses dGMP
Equation: dGMP + H2O => 2DORP + Gua
Compartment: cytosol
Enzyme or catalyst: DNPH1, 5-hydroxymethyl-dUMP N-hydrolase activity (EC 3.2.2)
Where:
  2DORP = 2-deoxy-D-ribofuranose 5-phosphate(2-)
PMID: 25108359, 24260472, 17234634
Leads to: step 7

7. Guanine + H2O => Xanthine + NH4+
Equation: H2O + Gua + H+ => XAN + NH4+
Compartment: cytosol
Enzyme or catalyst: GDA dimer, guanine deaminase activity (EC 3.5.4.3)
Where:
  GDA dimer = complex of 2 GDA, 2 Zn2+
PMID: 10075721, 19470646
Leads to: step 9, step 8

8. XDH dehydrogenates xanthine to form urate
Equation: H2O + XAN + NAD => urate + H+ + NADH
Compartment: cytosol
Enzyme or catalyst: XDH dimer, xanthine dehydrogenase activity (EC 1.17.1.4)
Where:
  urate = 7,9-dihydro-1H-purine-2,6,8(3H)-trione
PMID: 23203137, 17301077, 8670112

9. XDH oxidizes xanthine to form urate
Equation: H2O + XAN + O2 => H2O2 + urate
Compartment: cytosol
Enzyme or catalyst: XDH dimer, xanthine oxidase activity (EC 1.17.3.2)
PMID: 23203137, 17301077, 8670112
Leads on, in another pathway, to: 2 H2O2 => O2 + 2 H2O; 2 glutathione, reduced + H2O2 => glutathione, oxidized + 2 H2O

10. XTP + H2O => XMP + PPi
Equation: H2O + XTP => PPi + XMP + H+
Compartment: cytosol
Enzyme or catalyst: ITPA dimer, XTP diphosphatase activity (EC 3.6.1.66)
Activators (+): Mg2+
Where:
  XMP = 5'-xanthylate(2-)
  ITPA dimer = complex of 2 ITPA
PMID: 20081199, 11278832

11. IMP + H2O => inosine + phosphate
Equation: H2O + (d)GMP, (d)IMP => Pi + Gu-Rib, dG, Ino, dI
Compartment: cytosol
Enzyme or catalyst: NT5C dimer, 5'-nucleotidase activity (EC 3.1.3.5)
Where:
  NT5C dimer = complex of 2 NT5C, 2 Mg2+
PMID: 11083867, 2157703, 10681516

12. IMP + H2O => inosine + phosphate
Equation: (d)AMP, (d)GMP, (d)IMP + H2O => Pi + (d)A, (d)G, (d)I
Compartment: cytosol
Enzyme or catalyst: NT5C1A tetramer, 5'-nucleotidase activity (EC 3.1.3.5)
Activators (+): ADP
Where:
  (d)AMP, (d)GMP, (d)IMP = any of AMP, dAMP, GMP, dGMP, IMP, dIMP(2-)
  dAMP = 2'-deoxyadenosine 5'-monophosphate(2-)
  (d)A, (d)G, (d)I = any of Ade-Rib, dA, Gua-Rib, dG, Ino, dI
  Ade-Rib = adenosine
  dA = 2'-deoxyadenosine
  NT5C1A tetramer = complex of 4 Mg2+, 4 NT5C1A
PMID: 10364222, 2344353, 11133996, 12947102

13. ITPA hydrolyses dITP to dIMP
Equation: H2O + dITP => PPi + dIMP(2-) + H+
Compartment: cytosol
Enzyme or catalyst: ITPA dimer, dITP diphosphatase activity (EC 3.6.1.66)
Activators (+): Mg2+
PMID: 20081199, 11278832

14. IMP + H2O => inosine + phosphate
Equation: AMP, dAMP, GMP, IMP + H2O => Pi + Ade-Rib, dA, Gua-Rib, Ino
Compartment: extracellular region
Enzyme or catalyst: NT5E:Zn2+ dimer [plasma membrane], 5'-nucleotidase activity (EC 3.1.3.5)
Where:
  AMP, dAMP, GMP, IMP = any of AMP, dAMP, GMP, IMP(2-)
  Ade-Rib, dA, Gua-Rib, Ino = any of Ade-Rib, dA, Gua-Rib, Ino
  NT5E:Zn2+ dimer = complex of 2 Zn2+, 2 NT5E
PMID: 3036115, 2129526, 1637327

15. AMP + H2O => adenosine + phosphate
Equation: H2O + AMP => Pi + Ade-Rib
Compartment: cytosol
Enzyme or catalyst: NT5C1B, 5'-nucleotidase activity (EC 3.1.3.5)
Activators (+): ADP
PMID: 12750059, 11690631

16. ITPA hydrolyses ITP to IMP
Equation: H2O + ITP => PPi + IMP + H+
Compartment: cytosol
Enzyme or catalyst: ITPA dimer, ITP diphosphatase activity (EC 3.6.1.66)
Activators (+): Mg2+
PMID: 20081199, 11278832

Genes (sub-pathways included) (17): DNPH1, F1MMR8, G3MYD8, GDA, ITPA, NT5C, NT5C1A, NT5C1B, NT5C2, NT5E, NUDT1, NUDT15, NUDT16, NUDT18, NUDT9, PNP, XDH

These steps make up the pathway: Purine catabolism
Reactome R-BTA-74259; GO: purine nucleotide catabolic process (GO:0006195)

Parent pathway: Nucleotide catabolism
Sub-pathways:
- Phosphate bond hydrolysis by NUDT proteins

PMID: 4620886